EMBL GEMs Arcobacter lanthieri AF1440: Nitrogen metabolism
Organism: Arcobacter lanthieri AF1440
4 reactions and 2 genes.
The model file names no subsystems; reactions are grouped by the subsystem or pathway that their identifiers have in BiGG, VMH, KEGG or MetaCyc, so a group may be only a fragment of its pathway.

reaction | equation | compartment | EC | gene rule | PMID
Carboxylic acid dissociation | CO2 + H2O <=> Carbonic acid | cytosol | - | ALANTH_RS01525 [WP_026803094_1] | -
Ferredoxin-Nitrite Reductase | 8 H+ + Nitrite + 6 Reduced ferredoxin => 2 H2O + Ammonium + 6 Oxidized ferredoxin | cytosol | 1.7.7.1 | ALANTH_RS09740 [WP_026808313_1] | -
Nitrite Reductase (Ubiquinole-8, periplasm) | 3 Ubiquinol-8 [cytosol] + 2 H+ [periplasm] + Nitrite [periplasm] => 3 Ubiquinone-8 [cytosol] + 2 H2O [periplasm] + Ammonium [periplasm] | several | - | - | -
Nitrite Reductase (Menaquinole-8, periplasm) | 3 Menaquinol 8 [cytosol] + 2 H+ [periplasm] + Nitrite [periplasm] => 3 Menaquinone 8 [cytosol] + 2 H2O [periplasm] + Ammonium [periplasm] | several | - | - | -

Genes: ALANTH_RS01525, ALANTH_RS09740